One subsystem of AGORA2 Blautia obeum ATCC 29174, a genome-scale metabolic model of Blautia obeum ATCC 29174, version 2.01: 5 reactions and 7 genes.

1. a-galactosidase (stachyose), EC 3.2.1.22
   Water + Stachyose <-> D-Galactose + Raffinose  (cytosol)
   Genes: g.1354.peg.1240 or g.1354.peg.259

2. Raffinose galactohydrolase, EC 3.2.1.22
   Water + Raffinose -> D-Galactose + Sucrose  (cytosol)
   Genes: g.1354.peg.1240 or g.1354.peg.259

3. sucrose hydrolyzing enzyme, EC 3.2.1.26
   Water + Sucrose -> D-Fructose + D-glucose  (cytosol)
   Genes: g.1354.peg.1974 or g.1354.peg.2950

4. raffinose hydrolyzing enzyme, EC 3.2.1.26
   Water + Raffinose -> D-Fructose + Melibiose  (cytosol)
   Genes: g.1354.peg.1224 or g.1354.peg.3542 or g.1354.peg.2134

5. a-galactosidase (melibiose), EC 3.2.1.22
   Water + Melibiose -> D-Galactose + D-glucose  (cytosol)
   Genes: g.1354.peg.259 or g.1354.peg.1240

Subsystem: Plant polysaccharide degradation